Protein modification > lipidation > Cys-linked prenylation > farnesyl-L-cysteine lyase (FLCY)
Eucalyptus grandis, MapMan bin assignment (PLAZA 5.0)

Identifier: 18.3.2.2
Parent bin: Protein modification > lipidation > Cys-linked prenylation

Genes assigned to this bin (1):
- LOC104418081 (farnesylcysteine lyase-like)
